A KEGG organism pathway
Organism: Shewanella mesophila (Prokaryotes > Bacteria > other Gammaproteobacteria > Shewanella)
The steps and any description are KEGG's general ones. This genome's genes are matched to them by orthology.
Only part of this genome's gene assignments is listed here.

Genes
* petA (K0I73_03150): ubiquinol-cytochrome c reductase iron-sulfur subunit [K00411; EC 7.1.1.8]
* speF (K0I73_01180): ornithine decarboxylase SpeF [K01581; EC 4.1.1.17]
* K0I73_02340: type III PLP-dependent enzyme [K01581; EC 4.1.1.17]

Name of this pathway: Efferocytosis - Shewanella mesophila
KEGG pathway smes04148
Class: Cellular Processes > Transport and catabolism
